L-histidine biosynthesis in Anaerosporobacter mobilis DSM 15930

Class: Amino-acid biosynthesis. Proteins placed by automatic annotation (unreviewed entries).

Sub-pathway: L-histidine from 5-phospho-alpha-D-ribose 1-diphosphate
Step 1 of 9: ATP phosphoribosyltransferase (EC 2.4.2.17). Genes: hisG (SAMN02746066_01164, A0A1M7GXN5)
  1-(5-phospho-beta-D-ribosyl)-ATP + diphosphate = 5-phospho-alpha-D-ribose 1-diphosphate + ATP [RHEA:18473]
Step 3 of 9: phosphoribosyl-AMP cyclohydrolase (EC 3.5.4.19); phosphoribosyl-ATP diphosphatase (EC 3.6.1.31). Genes: hisI (SAMN02746066_01160, A0A1M7GVU6)
  1-(5-phospho-beta-D-ribosyl)-5'-AMP + H2O = 1-(5-phospho-beta-D-ribosyl)-5-[(5-phospho-beta-D-ribosylamino)methylideneamino]imidazole-4-carboxamide [RHEA:20049]
  1-(5-phospho-beta-D-ribosyl)-ATP + H2O = 1-(5-phospho-beta-D-ribosyl)-5'-AMP + diphosphate + H(+) [RHEA:22828]
Step 4 of 9: 1-(5-phosphoribosyl)-5-[(5-phosphoribosylamino)methylideneamino]imidazole-4-carboxamide isomerase (EC 5.3.1.16). Genes: hisA (SAMN02746066_01161, A0A1M7GW10)
  1-(5-phospho-beta-D-ribosyl)-5-[(5-phospho-beta-D-ribosylamino)methylideneamino]imidazole-4-carboxamide = 5-[(5-phospho-1-deoxy-D-ribulos-1-ylimino)methylamino]-1-(5-phospho-beta-D-ribosyl)imidazole-4-carboxamide [RHEA:15469]
Step 5 of 9: imidazole glycerol-phosphate synthase (EC 4.3.2.10). Genes: hisF (SAMN02746066_01302, A0A1M7H605)
  5-[(5-phospho-1-deoxy-D-ribulos-1-ylimino)methylamino]-1-(5-phospho-beta-D-ribosyl)imidazole-4-carboxamide + L-glutamine = D-erythro-1-(imidazol-4-yl)glycerol 3-phosphate + 5-amino-1-(5-phospho-beta-D-ribosyl)imidazole-4-carboxamide + L-glutamate + H(+) [RHEA:24793]
Step 5 of 9: imidazole glycerol-phosphate synthase (EC 4.3.2.10); glutaminase (EC 3.5.1.2). Genes: hisH (SAMN02746066_01303, A0A1M7H632)
  5-[(5-phospho-1-deoxy-D-ribulos-1-ylimino)methylamino]-1-(5-phospho-beta-D-ribosyl)imidazole-4-carboxamide + L-glutamine = D-erythro-1-(imidazol-4-yl)glycerol 3-phosphate + 5-amino-1-(5-phospho-beta-D-ribosyl)imidazole-4-carboxamide + L-glutamate + H(+) [RHEA:24793]
  L-glutamine + H2O = L-glutamate + NH4(+) [RHEA:15889]
Step 6 of 9: imidazoleglycerol-phosphate dehydratase (EC 4.2.1.19). Genes: hisB (SAMN02746066_01162, A0A1M7GWS8)
  D-erythro-1-(imidazol-4-yl)glycerol 3-phosphate = 3-(imidazol-4-yl)-2-oxopropyl phosphate + H2O [RHEA:11040]
Step 7 of 9: histidinol-phosphate transaminase (EC 2.6.1.9). Genes: hisC (SAMN02746066_03040, A0A1M7L3A6)
  L-histidinol phosphate + 2-oxoglutarate = 3-(imidazol-4-yl)-2-oxopropyl phosphate + L-glutamate [RHEA:23744]
Step 8 of 9: histidinol-phosphatase (EC 3.1.3.15). Genes: SAMN02746066_03981 (A0A1M7MRD3), SAMN02746066_04254 (A0A1M7N7M2)
  L-histidinol phosphate + H2O = L-histidinol + phosphate [RHEA:14465]
Step 9 of 9: histidinol dehydrogenase (EC 1.1.1.23). Genes: hisD (SAMN02746066_01163, A0A1M7GXL6)
  L-histidinol + 2 NAD(+) + H2O = L-histidine + 2 NADH + 3 H(+) [RHEA:20641]

Not placed at a step:
Other members. Genes: hisZ (SAMN02746066_01165, A0A1M7GXS0)
